Organism: Cavia porcellus. Proteins placed by automatic annotation (unreviewed entries).

Sub-pathway: 5-amino-1-(5-phospho-D-ribosyl)imidazole from N(2)-formyl-N(1)-(5-phospho-D-ribosyl)glycinamide
Step 2 of 2: phosphoribosylformylglycinamidine cyclo-ligase (EC 6.3.3.1); phosphoribosylamine--glycine ligase (EC 6.3.4.13); phosphoribosylglycinamide formyltransferase 1 (EC 2.1.2.2). Genes: Gart (H0V4T6)
  2-formamido-N(1)-(5-O-phospho-beta-D-ribosyl)acetamidine + ATP = 5-amino-1-(5-phospho-beta-D-ribosyl)imidazole + ADP + phosphate + H(+) [RHEA:23032]
  5-phospho-beta-D-ribosylamine + glycine + ATP = N(1)-(5-phospho-beta-D-ribosyl)glycinamide + ADP + phosphate + H(+) [RHEA:17453]
  N(1)-(5-phospho-beta-D-ribosyl)glycinamide + (6R)-10-formyltetrahydrofolate = N(2)-formyl-N(1)-(5-phospho-beta-D-ribosyl)glycinamide + (6S)-5,6,7,8-tetrahydrofolate + H(+) [RHEA:15053]

Sub-pathway: 5-amino-1-(5-phospho-D-ribosyl)imidazole-4-carboxamide from 5-amino-1-(5-phospho-D-ribosyl)imidazole-4-carboxylate
Step 1 of 2: phosphoribosylaminoimidazolesuccinocarboxamide synthase (EC 6.3.2.6); phosphoribosylaminoimidazole carboxylase (EC 4.1.1.21). Genes: Paics (H0VHL2), ENSCPOG00000031084.1 (A0A286X826)
  5-amino-1-(5-phospho-D-ribosyl)imidazole-4-carboxylate + L-aspartate + ATP = (2S)-2-[5-amino-1-(5-phospho-beta-D-ribosyl)imidazole-4-carboxamido]succinate + ADP + phosphate + 2 H(+) [RHEA:22628]
  5-amino-1-(5-phospho-D-ribosyl)imidazole-4-carboxylate + H(+) = 5-amino-1-(5-phospho-beta-D-ribosyl)imidazole + CO2 [RHEA:10792]
Step 2 of 2: adenylosuccinate lyase (EC 4.3.2.2). Genes: Adsl (A0A286XQ38)
  N(6)-(1,2-dicarboxyethyl)-AMP = fumarate + AMP [RHEA:16853]
  (2S)-2-[5-amino-1-(5-phospho-beta-D-ribosyl)imidazole-4-carboxamido]succinate = 5-amino-1-(5-phospho-beta-D-ribosyl)imidazole-4-carboxamide + fumarate [RHEA:23920]
Step 2 of 2: adenylosuccinate lyase (EC 4.3.2.2). Genes: Adsl (H0V646)
  (2S)-2-[5-amino-1-(5-phospho-beta-D-ribosyl)imidazole-4-carboxamido]succinate = 5-amino-1-(5-phospho-beta-D-ribosyl)imidazole-4-carboxamide + fumarate [RHEA:23920]
  N(6)-(1,2-dicarboxyethyl)-AMP = fumarate + AMP [RHEA:16853]

Sub-pathway: IMP from 5-formamido-1-(5-phospho-D-ribosyl)imidazole-4-carboxamide
Step 1 of 1: IMP cyclohydrolase (EC 3.5.4.10); phosphoribosylaminoimidazolecarboxamide formyltransferase (EC 2.1.2.3). Genes: Atic (H0VM96)
  IMP + H2O = 5-formamido-1-(5-phospho-D-ribosyl)imidazole-4-carboxamide [RHEA:18445]
  (6R)-10-formyltetrahydrofolate + 5-amino-1-(5-phospho-beta-D-ribosyl)imidazole-4-carboxamide = 5-formamido-1-(5-phospho-D-ribosyl)imidazole-4-carboxamide + (6S)-5,6,7,8-tetrahydrofolate [RHEA:22192]
  10-formyldihydrofolate + 5-amino-1-(5-phospho-beta-D-ribosyl)imidazole-4-carboxamide = 5-formamido-1-(5-phospho-D-ribosyl)imidazole-4-carboxamide + 7,8-dihydrofolate [RHEA:59144]

Sub-pathway: N(1)-(5-phospho-D-ribosyl)glycinamide from 5-phospho-alpha-D-ribose 1-diphosphate
Step 1 of 2: amidophosphoribosyltransferase (EC 2.4.2.14). Genes: Ppat (H0UTF7)
  5-phospho-beta-D-ribosylamine + L-glutamate + diphosphate = 5-phospho-alpha-D-ribose 1-diphosphate + L-glutamine + H2O [RHEA:14905]

Not placed at a step:
Other members. Genes: Pfas (H0V0I8)

Pathway: IMP biosynthesis via de novo pathway (purine metabolism) in Cavia porcellus.
